# Photosynthesis > photophosphorylation > photosystem I > LHC-I complex > component LHCa1

Organism: Selaginella moellendorffii
Source: MapMan bin assignment (PLAZA 5.0)

Genes assigned to this bin (1):
- SMO275G0051

Identifier: 1.1.4.1.1
Parent bin: Photosynthesis > photophosphorylation > photosystem I > LHC-I complex
